Organism: Vidua chalybeata. Proteins placed by automatic annotation (unreviewed entries).

Member: sulfite oxidase (EC 1.8.3.1). Genes: Suox (VIDCHA_R15874, A0A851KJK6)
  sulfite + O2 + H2O = sulfate + H2O2 [RHEA:24600]

Pathway: sulfur metabolism (energy metabolism) in Vidua chalybeata.
